A KEGG organism pathway
Organism: Legionella lansingensis (Prokaryotes > Bacteria > other Gammaproteobacteria > Legionella)
Genes are placed on KEGG's reference pathway by orthology. The organism may not use every step.

Reaction sequence 1
1. GTP => Formamidopyrimidine nucleoside triphosphate. GTP + H2O <=> Formamidopyrimidine nucleoside triphosphate (R00428, EC 3.5.4.16). Catalysed by GTP cyclohydrolase IA: folE_1 (44548918_01442), folE_2 (44548918_02484).
2. Formamidopyrimidine nucleoside triphosphate => 2,5-Diaminopyrimidine nucleoside triphosphate. Formamidopyrimidine nucleoside triphosphate + H2O <=> 2,5-Diaminopyrimidine nucleoside triphosphate + Formate (R05046, EC 3.5.4.16). Catalysed by GTP cyclohydrolase IA: folE_1, folE_2.
3. 2,5-Diaminopyrimidine nucleoside triphosphate <=> 2,5-Diamino-6-(5'-triphosphoryl-3',4'-trihydroxy-2'-oxopentyl)-amino-4-oxopyrimidine (R05048, EC 3.5.4.16). Catalysed by GTP cyclohydrolase IA: folE_1, folE_2.
4. 2,5-Diamino-6-(5'-triphosphoryl-3',4'-trihydroxy-2'-oxopentyl)-amino-4-oxopyrimidine => 7,8-Dihydroneopterin 3'-triphosphate. 7,8-Dihydroneopterin 3'-triphosphate + H2O <=> 2,5-Diamino-6-(5'-triphosphoryl-3',4'-trihydroxy-2'-oxopentyl)-amino-4-oxopyrimidine (R04639, EC 3.5.4.16). Catalysed by GTP cyclohydrolase IA: folE_1, folE_2.
5. 7,8-Dihydroneopterin 3'-triphosphate => 6-Carboxy-5,6,7,8-tetrahydropterin. 7,8-Dihydroneopterin 3'-triphosphate + H2O <=> 6-Carboxy-5,6,7,8-tetrahydropterin + Acetaldehyde + Triphosphate (R09959, EC 4.1.2.50). Catalysed by 6-pyruvoyltetrahydropterin/6-carboxytetrahydropterin synthase: 44548918_00090.
6. 6-Carboxy-5,6,7,8-tetrahydropterin => 7-Carboxy-7-carbaguanine. 6-Carboxy-5,6,7,8-tetrahydropterin <=> 7-Carboxy-7-carbaguanine + Ammonia (R10002, EC 4.3.99.3). Catalysed by 7-carboxy-7-deazaguanine synthase: nrdG (44548918_02242).
7. 7-Carboxy-7-carbaguanine => 7-Cyano-7-carbaguanine. 2 ATP + Ammonia + 7-Carboxy-7-carbaguanine <=> 2 AMP + 2 Diphosphate + 7-Cyano-7-carbaguanine (R09978, EC 6.3.4.20). Catalysed by 7-cyano-7-deazaguanine synthase: queC (44548918_00067).
8. 7-Cyano-7-carbaguanine => 7-Aminomethyl-7-carbaguanine. 7-Aminomethyl-7-carbaguanine + 2 NADP+ <=> 7-Cyano-7-carbaguanine + 2 NADPH + 2 H+ (R07605, EC 1.7.1.13). Catalysed by 7-cyano-7-deazaguanine reductase: queF_2 (44548918_01715); 7-cyano-7-deazaguanine reductase: queF_1 (44548918_00658).

Reaction sequence 2 (genes listed for only part of it)
1. GTP => Formamidopyrimidine nucleoside triphosphate. Reaction R00428 (folE_1, folE_2), as in step 1 of reaction sequence 1.
2. Formamidopyrimidine nucleoside triphosphate => 2,5-Diaminopyrimidine nucleoside triphosphate. Reaction R05046 (folE_1, folE_2), as in step 2 of reaction sequence 1.
3. 2,5-Diaminopyrimidine nucleoside triphosphate => 2,5-Diamino-6-(5'-triphosphoryl-3',4'-trihydroxy-2'-oxopentyl)-amino-4-oxopyrimidine. Reaction R05048 (folE_1, folE_2), as in step 3 of reaction sequence 1.
4. 2,5-Diamino-6-(5'-triphosphoryl-3',4'-trihydroxy-2'-oxopentyl)-amino-4-oxopyrimidine => 7,8-Dihydroneopterin 3'-triphosphate. Reaction R04639 (folE_1, folE_2), as in step 4 of reaction sequence 1.
5. 7,8-Dihydroneopterin 3'-triphosphate => Dihydroneopterin phosphate. Reaction R04638. No gene is listed for this step.
6. Dihydroneopterin phosphate => 7,8-Dihydroneopterin. Reaction R04621. No gene is listed for this step.
7. 7,8-Dihydroneopterin => 6-(Hydroxymethyl)-7,8-dihydropterin. 7,8-Dihydroneopterin <=> Glycolaldehyde + 6-(Hydroxymethyl)-7,8-dihydropterin (R03504, EC 4.1.2.25). Catalysed by 7,8-dihydroneopterin aldolase/epimerase/oxygenase: folB (44548918_00550).
8. 6-(Hydroxymethyl)-7,8-dihydropterin => 6-Hydroxymethyl-7,8-dihydropterin diphosphate. ATP + 6-(Hydroxymethyl)-7,8-dihydropterin <=> AMP + 6-Hydroxymethyl-7,8-dihydropterin diphosphate (R03503, EC 2.7.6.3). Catalysed by 2-amino-4-hydroxy-6-hydroxymethyldihydropteridine diphosphokinase: folK (44548918_01516).
9. From the product of step 7: 6-(Hydroxymethyl)-7,8-dihydropterin => Dihydropteroate. 6-(Hydroxymethyl)-7,8-dihydropterin + 4-Aminobenzoate <=> Dihydropteroate + H2O (R03066, EC 2.5.1.15). Catalysed by dihydropteroate synthase: folP (44548918_02514).
10. From the product of step 8: 6-Hydroxymethyl-7,8-dihydropterin diphosphate => Dihydropteroate. 6-Hydroxymethyl-7,8-dihydropterin diphosphate + 4-Aminobenzoate <=> Diphosphate + Dihydropteroate (R03067, EC 2.5.1.15). Catalysed by dihydropteroate synthase: folP.
11. Dihydropteroate => Dihydrofolate. ATP + Dihydropteroate + L-Glutamate <=> ADP + Orthophosphate + Dihydrofolate (R02237, EC 6.3.2.12, 6.3.2.17). Catalysed by dihydrofolate synthase / folylpolyglutamate synthase: folC (44548918_01103).
12. Dihydrofolate <=> Tetrahydrofolate. Tetrahydrofolate + NAD+ <=> Dihydrofolate + NADH + H+ (R00936, EC 1.5.1.3). Catalysed by dihydrofolate reductase: folA (44548918_00210). Alternatively: Tetrahydrofolate + NADP+ <=> Dihydrofolate + NADPH + H+ (R00939, EC 1.5.1.3). Catalysed by dihydrofolate reductase: folA.

Further reactions
  GTP => 2,5-Diamino-6-(5-phospho-D-ribosylamino)pyrimidin-4(3H)-one. GTP + 4 H2O <=> Formate + 2,5-Diamino-6-(5-phospho-D-ribosylamino)pyrimidin-4(3H)-one + 2 Orthophosphate (R00425, EC 3.5.4.25). Catalysed by 3,4-dihydroxy 2-butanone 4-phosphate synthase / GTP cyclohydrolase II: ribA (44548918_01538).
  7,8-Dihydroneopterin 3'-triphosphate => 6-Pyruvoyltetrahydropterin. 7,8-Dihydroneopterin 3'-triphosphate <=> 6-Pyruvoyltetrahydropterin + Triphosphate (R04286, EC 4.2.3.12). Catalysed by 6-pyruvoyltetrahydropterin/6-carboxytetrahydropterin synthase: 44548918_00090.
  7,8-Dihydroneopterin => 7,8-Dihydroxanthopterin. 7,8-Dihydroneopterin + Oxygen <=> 7,8-Dihydroxanthopterin + Formate + Glycolaldehyde (R11037, EC 1.13.11.81). Catalysed by 7,8-dihydroneopterin aldolase/epimerase/oxygenase: folB.
  7,8-Dihydroneopterin <=> 7,8-Dihydromonapterin (R11073, EC 5.1.99.8). Catalysed by 7,8-dihydroneopterin aldolase/epimerase/oxygenase: folB.
  Dihydrofolate <=> Folate. Dihydrofolate + NAD+ <=> Folate + NADH + H+ (R02235, EC 1.5.1.3). Catalysed by dihydrofolate reductase: folA.
  Folate => Tetrahydrofolate. Tetrahydrofolate + 2 NAD+ <=> Folate + 2 NADH + 2 H+ (R00937, EC 1.5.1.3). Catalysed by dihydrofolate reductase: folA.
  Tetrahydrofolate <=> THF-L-glutamate. ATP + Tetrahydrofolate + L-Glutamate <=> ADP + Orthophosphate + THF-L-glutamate (R00942, EC 6.3.2.17). Catalysed by dihydrofolate synthase / folylpolyglutamate synthase: folC.
  Folate => Tetrahydrofolate. Tetrahydrofolate + 2 NADP+ <=> Folate + 2 NADPH + 2 H+ (R00940, EC 1.5.1.3). Catalysed by dihydrofolate reductase: folA.
  Dihydrofolate <=> Folate. Dihydrofolate + NADP+ <=> Folate + NADPH + H+ (R02236, EC 1.5.1.3). Catalysed by dihydrofolate reductase: folA.
  Tetrahydrobiopterin => 4a-Hydroxytetrahydrobiopterin. L-Phenylalanine + Tetrahydrobiopterin + Oxygen <=> L-Tyrosine + 4a-Hydroxytetrahydrobiopterin (R07211, EC 1.14.16.1). Catalysed by phenylalanine-4-hydroxylase: phhA (44548918_02009).
  4a-Hydroxytetrahydrobiopterin => Dihydrobiopterin. 4a-Hydroxytetrahydrobiopterin <=> Dihydrobiopterin + H2O (R04734, EC 4.2.1.96). Catalysed by 4a-hydroxytetrahydrobiopterin dehydratase: 44548918_01893.
  7,8-Dihydrobiopterin => Tetrahydrobiopterin. Tetrahydrobiopterin + NADP+ <=> 7,8-Dihydrobiopterin + NADPH + H+ (R11765, EC 1.5.1.3, 1.5.1.33). Catalysed by dihydrofolate reductase: folA; pteridine reductase: fabG_1 (44548918_00092).
  Chorismate => 4-Amino-4-deoxychorismate. Chorismate + L-Glutamine <=> 4-Amino-4-deoxychorismate + L-Glutamate (R01716, EC 2.6.1.85). Catalysed by para-aminobenzoate synthetase component I: papB (44548918_01224).
  4-Amino-4-deoxychorismate => 4-Aminobenzoate. 4-Amino-4-deoxychorismate <=> 4-Aminobenzoate + Pyruvate (R05553, EC 4.1.3.38). Catalysed by 4-amino-4-deoxychorismate lyase: pabC (44548918_02141).
  Biopterin => Tetrahydrobiopterin. Tetrahydrobiopterin + 2 NADP+ <=> Biopterin + 2 NADPH + 2 H+ (R01812, EC 1.5.1.33). Catalysed by pteridine reductase: fabG_1.
  Biopterin => 7,8-Dihydrobiopterin. 7,8-Dihydrobiopterin + NADP+ <=> Biopterin + NADPH + H+ (R12644, EC 1.5.1.33). Catalysed by pteridine reductase: fabG_1.
  THF-polyglutamate <=> THF-polyglutamate. ATP + THF-polyglutamate(n) + L-Glutamate <=> ADP + Orthophosphate + THF-polyglutamate(n+1) (R04241, EC 6.3.2.17). Catalysed by dihydrofolate synthase / folylpolyglutamate synthase: folC.

The pathway described above: Folate biosynthesis - Legionella lansingensis
KEGG pathway llg00790
Class: Metabolism > Metabolism of cofactors and vitamins

Modules complete in this genome
  PreQ1 biosynthesis, GTP => 7-Aminomethyl-7-deazaguanine (M00988)
